Organism: Bacillus salacetis. Proteins placed by automatic annotation (unreviewed entries).

Sub-pathway: S-methyl-5-thio-alpha-D-ribose 1-phosphate from S-methyl-5'-thioadenosine (hydrolase route)
Step 1 of 2: adenosylhomocysteine nucleosidase (EC 3.2.2.9); methylthioadenosine nucleosidase (EC 3.2.2.16). Genes: mtnN (D3H55_03370, A0A3A1R4E4)
  S-methyl-5'-thioadenosine + H2O = 5-(methylsulfanyl)-D-ribose + adenine [RHEA:13617]
  S-adenosyl-L-homocysteine + H2O = S-(5-deoxy-D-ribos-5-yl)-L-homocysteine + adenine [RHEA:17805]
  5'-deoxyadenosine + H2O = 5-deoxy-D-ribose + adenine [RHEA:29859]
Step 2 of 2: S-methyl-5-thioribose kinase (EC 2.7.1.100). Genes: mtnK (D3H55_01735, A0A3A1R5H9)
  5-(methylsulfanyl)-D-ribose + ATP = 5-(methylsulfanyl)-alpha-D-ribose 1-phosphate + ADP + H(+) [RHEA:22312]

Sub-pathway: L-methionine from S-methyl-5-thio-alpha-D-ribose 1-phosphate
Step 1 of 6: S-methyl-5-thioribose-1-phosphate isomerase (EC 5.3.1.23). Genes: mtnA (D3H55_01740, A0A3A1RA78)
  5-(methylsulfanyl)-alpha-D-ribose 1-phosphate = 5-(methylsulfanyl)-D-ribulose 1-phosphate [RHEA:19989]
Step 2 of 6: methylthioribulose 1-phosphate dehydratase (EC 4.2.1.109). Genes: mtnB (D3H55_01710, A0A3A1R5J4)
  5-(methylsulfanyl)-D-ribulose 1-phosphate = 5-methylsulfanyl-2,3-dioxopentyl phosphate + H2O [RHEA:15549]
Step 3 of 6: 2,3-diketo-5-methylthiopentyl-1-phosphate enolase (EC 5.3.2.5). Genes: mtnW (D3H55_01720, A0A3A1R725)
  5-methylsulfanyl-2,3-dioxopentyl phosphate = 2-hydroxy-5-methylsulfanyl-3-oxopent-1-enyl phosphate [RHEA:18769]
Step 4 of 6: 2-hydroxy-3-keto-5-methylthiopentenyl-1-phosphate phosphatase (EC 3.1.3.87). Genes: mtnX (D3H55_01715, A0A3A1R510)
  2-hydroxy-5-methylsulfanyl-3-oxopent-1-enyl phosphate + H2O = 1,2-dihydroxy-5-(methylsulfanyl)pent-1-en-3-one + phosphate [RHEA:14481]
Step 5 of 6: acireductone dioxygenase (Ni(2+)-requiring) (EC 1.13.11.53); acireductone dioxygenase (Fe(2+)-requiring) (EC 1.13.11.54). Genes: mtnD (D3H55_01705, A0A3A1R927)
  1,2-dihydroxy-5-(methylsulfanyl)pent-1-en-3-one + O2 = 3-(methylsulfanyl)propanoate + CO + formate + 2 H(+) [RHEA:14161]
  1,2-dihydroxy-5-(methylsulfanyl)pent-1-en-3-one + O2 = 4-methylsulfanyl-2-oxobutanoate + formate + 2 H(+) [RHEA:24504]

Pathway: L-methionine biosynthesis via salvage pathway (amino-acid biosynthesis) in Bacillus salacetis.
